A KEGG organism pathway
Organism: Aspergillus flavus (Eukaryotes > Fungi > Ascomycetes > Eurotiomycetes)
Projected from a reference pathway through KEGG orthologs, so not all of it need apply to this organism.

[Reactions]
1D-myo-Inositol 3-phosphate => myo-Inositol. 1D-myo-Inositol 3-phosphate + H2O <=> myo-Inositol + Orthophosphate (R01187, EC 3.1.3.25). Catalysed by myo-inositol-1(or 4)-monophosphatase: AFLA_008749, AFLA_009123.
myo-Inositol + CDP-diacylglycerol => 1-Phosphatidyl-D-myo-inositol. CDP-diacylglycerol + myo-Inositol <=> CMP + 1-Phosphatidyl-D-myo-inositol (R01802, EC 2.7.8.11). Catalysed by CDP-diacylglycerol--inositol 3-phosphatidyltransferase: AFLA_000655, AFLA_003953.
1-Phosphatidyl-D-myo-inositol => 1,2-Diacyl-sn-glycerol + Inositol 1-phosphate. 1-Phosphatidyl-D-myo-inositol + H2O <=> Inositol 1-phosphate + 1,2-Diacyl-sn-glycerol (R03332, EC 3.1.4.11). Catalysed by phosphatidylinositol phospholipase C, delta: AFLA_002276.
Inositol 1-phosphate => myo-Inositol. Inositol 1-phosphate + H2O <=> myo-Inositol + Orthophosphate (R01185, EC 3.1.3.25). Catalysed by myo-inositol-1(or 4)-monophosphatase: AFLA_008749, AFLA_009123.
Phosphatidate => CDP-diacylglycerol. CTP + Phosphatidate <=> Diphosphate + CDP-diacylglycerol (R01799, EC 2.7.7.41). Catalysed by phosphatidate cytidylyltransferase: AFLA_002682.
1-Phosphatidyl-D-myo-inositol => 1-Phosphatidyl-1D-myo-inositol 4-phosphate. ATP + 1-Phosphatidyl-D-myo-inositol <=> ADP + 1-Phosphatidyl-1D-myo-inositol 4-phosphate (R03361, EC 2.7.1.67). Catalysed by phosphatidylinositol 4-kinase A: AFLA_005445; phosphatidylinositol 4-kinase type 2: AFLA_005977.
1-Phosphatidyl-1D-myo-inositol 4-phosphate => 1-Phosphatidyl-D-myo-inositol 4,5-bisphosphate. ATP + 1-Phosphatidyl-1D-myo-inositol 4-phosphate <=> ADP + 1-Phosphatidyl-D-myo-inositol 4,5-bisphosphate (R03469, EC 2.7.1.68). Catalysed by 1-phosphatidylinositol-4-phosphate 5-kinase: AFLA_010574.
1-Phosphatidyl-D-myo-inositol 4,5-bisphosphate => D-myo-Inositol 1,4,5-trisphosphate + 1,2-Diacyl-sn-glycerol. 1-Phosphatidyl-D-myo-inositol 4,5-bisphosphate + H2O <=> D-myo-Inositol 1,4,5-trisphosphate + 1,2-Diacyl-sn-glycerol (R03435, EC 3.1.4.11). Catalysed by phosphatidylinositol phospholipase C, delta: AFLA_002276.
myo-Inositol 4-phosphate => myo-Inositol. myo-Inositol 4-phosphate + H2O <=> myo-Inositol + Orthophosphate (R01186, EC 3.1.3.25). Catalysed by myo-inositol-1(or 4)-monophosphatase: AFLA_008749, AFLA_009123.
1D-myo-Inositol 1,3,4,6-tetrakisphosphate => 1D-myo-Inositol 1,3,4,5,6-pentakisphosphate. ATP + 1D-myo-Inositol 1,3,4,6-tetrakisphosphate <=> ADP + 1D-myo-Inositol 1,3,4,5,6-pentakisphosphate (R03478, EC 2.7.1.140). Catalysed by inositol-polyphosphate multikinase: AFLA_005605.
1D-myo-Inositol 1,3,4,5,6-pentakisphosphate => Phytic acid. Phytic acid + ADP <=> 1D-myo-Inositol 1,3,4,5,6-pentakisphosphate + ATP (R05202, EC 2.7.1.158). Catalysed by inositol-pentakisphosphate 2-kinase: AFLA_000432.
Phytic acid => 1-Diphosinositol pentakisphosphate. ATP + Phytic acid <=> ADP + 1-Diphosinositol pentakisphosphate (R05799, EC 2.7.4.24). Catalysed by inositol-hexakisphosphate/diphosphoinositol-pentakisphosphate 1-kinase: AFLA_009121.
1-Diphosinositol pentakisphosphate => 1D-myo-Inositol 1,5-bis(diphosphate) 2,3,4,6-tetrakisphosphate. ATP + 1-Diphosinositol pentakisphosphate <=> ADP + 1D-myo-Inositol 1,5-bis(diphosphate) 2,3,4,6-tetrakisphosphate (R10548, EC 2.7.4.21). Catalysed by inositol-hexakisphosphate 5-kinase: AFLA_009675.
Phytic acid => 5-PP-InsP5. ATP + Phytic acid <=> ADP + 5-PP-InsP5 (R09087, EC 2.7.4.21). Catalysed by inositol-hexakisphosphate 5-kinase: AFLA_009675.
5-PP-InsP5 => 1D-myo-Inositol 1,5-bis(diphosphate) 2,3,4,6-tetrakisphosphate. ATP + 5-PP-InsP5 <=> ADP + 1D-myo-Inositol 1,5-bis(diphosphate) 2,3,4,6-tetrakisphosphate (R08964, EC 2.7.4.24). Catalysed by inositol-hexakisphosphate/diphosphoinositol-pentakisphosphate 1-kinase: AFLA_009121.
1D-myo-Inositol 1,3,4,5-tetrakisphosphate => 1D-myo-Inositol 1,3,4,5,6-pentakisphosphate. ATP + 1D-myo-Inositol 1,3,4,5-tetrakisphosphate <=> ADP + 1D-myo-Inositol 1,3,4,5,6-pentakisphosphate (R10953, EC 2.7.1.151). Catalysed by inositol-polyphosphate multikinase: AFLA_005605.
D-myo-Inositol 1,4,5-trisphosphate => 1D-myo-Inositol 1,4,5,6-tetrakisphosphate. ATP + D-myo-Inositol 1,4,5-trisphosphate <=> ADP + 1D-myo-Inositol 1,4,5,6-tetrakisphosphate (R05800, EC 2.7.1.151). Catalysed by inositol-polyphosphate multikinase: AFLA_005605.
1D-myo-Inositol 1,4,5,6-tetrakisphosphate => 1D-myo-Inositol 1,3,4,5,6-pentakisphosphate. ATP + 1D-myo-Inositol 1,4,5,6-tetrakisphosphate <=> ADP + 1D-myo-Inositol 1,3,4,5,6-pentakisphosphate (R05801, EC 2.7.1.151). Catalysed by inositol-polyphosphate multikinase: AFLA_005605.
1-Phosphatidyl-D-myo-inositol 4,5-bisphosphate => 1-Phosphatidyl-1D-myo-inositol 4-phosphate. 1-Phosphatidyl-D-myo-inositol 4,5-bisphosphate + H2O <=> 1-Phosphatidyl-1D-myo-inositol 4-phosphate + Orthophosphate (R04404, EC 3.1.3.36). Catalysed by inositol polyphosphate 5-phosphatase INPP5B/F: AFLA_005215; synaptojanin: AFLA_005438.
1-Phosphatidyl-D-myo-inositol => 1-Phosphatidyl-1D-myo-inositol 3-phosphate. ATP + 1-Phosphatidyl-D-myo-inositol <=> ADP + 1-Phosphatidyl-1D-myo-inositol 3-phosphate (R03362, EC 2.7.1.137). Catalysed by phosphatidylinositol 3-kinase: AFLA_010233.
1-Phosphatidyl-1D-myo-inositol 3-phosphate => 1-Phosphatidyl-1D-myo-inositol 3,5-bisphosphate. ATP + 1-Phosphatidyl-1D-myo-inositol 3-phosphate <=> ADP + 1-Phosphatidyl-1D-myo-inositol 3,5-bisphosphate (R05802, EC 2.7.1.150). Catalysed by 1-phosphatidylinositol-3-phosphate 5-kinase: AFLA_004384.
1-Phosphatidyl-1D-myo-inositol 3,5-bisphosphate => 1-Phosphatidyl-1D-myo-inositol 5-phosphate. 1-Phosphatidyl-1D-myo-inositol 3,5-bisphosphate + H2O <=> 1-Phosphatidyl-1D-myo-inositol 5-phosphate + Orthophosphate (R10928, EC 3.1.3.95). Catalysed by myotubularin-related protein 6/7/8: AFLA_010978.
Phosphatidylinositol-3,4,5-trisphosphate => 1-Phosphatidyl-1D-myo-inositol 3,4-bisphosphate. Phosphatidylinositol-3,4,5-trisphosphate + H2O <=> 1-Phosphatidyl-1D-myo-inositol 3,4-bisphosphate + Orthophosphate (R09827, EC 3.1.3.36). Catalysed by inositol polyphosphate 5-phosphatase INPP5B/F: AFLA_005215; synaptojanin: AFLA_005438.
1-Phosphatidyl-1D-myo-inositol 4-phosphate => 1,2-Diacyl-sn-glycerol + 1D-myo-Inositol 1,4-bisphosphate. 1-Phosphatidyl-1D-myo-inositol 4-phosphate + H2O <=> 1D-myo-Inositol 1,4-bisphosphate + 1,2-Diacyl-sn-glycerol (R10952, EC 3.1.4.11). Catalysed by phosphatidylinositol phospholipase C, delta: AFLA_002276.
1-Phosphatidyl-1D-myo-inositol 4-phosphate => 1-Phosphatidyl-D-myo-inositol. 1-Phosphatidyl-1D-myo-inositol 4-phosphate + H2O <=> 1-Phosphatidyl-D-myo-inositol + Orthophosphate (R11680, EC 3.1.3.-). Catalysed by phosphatidylinositol 4-phosphatase: AFLA_007110.
1-Phosphatidyl-D-myo-inositol => 1-Phosphatidyl-1D-myo-inositol 5-phosphate. ATP + 1-Phosphatidyl-D-myo-inositol <=> ADP + 1-Phosphatidyl-1D-myo-inositol 5-phosphate (R10951, EC 2.7.1.150). Catalysed by 1-phosphatidylinositol-3-phosphate 5-kinase: AFLA_004384.

[Other genes on the map]
AFLA_009533: hypothetical protein [K02677; EC 2.7.11.13]
AFLA_000446: hypothetical protein [K02183]
AFLA_006807: hypothetical protein [K02183]

Name of this pathway: Phosphatidylinositol signaling system - Aspergillus flavus
KEGG pathway afv04070
Class: Environmental Information Processing > Signal transduction
